Organism: Mus musculus (translated from human by orthology)
Evidence: text mining, prediction, high-throughput screens or automatic expansion of pathway diagrams; not curated as such by hand

Text-mined or predicted regulation:
- Tp53 (Cellular tumor antigen p53) induces transcription of [this gene product] [ExTRI; PMID 21300779]
- Tp63 (Tumor protein 63) induces transcription of [this gene product] [ExTRI; PMID 21300779]
- Transcription factors without a cited paper, each regulates transcription of [this gene product]: Cebpa, Ctcf, Egr1, Foxa1, Gata3, Hnf4a, Sox2 [PAZAR, DoRothEA confidence D]; Tfap2c [ARACNe-GTEx, PAZAR, DoRothEA confidence D]

Target: Spata18
Identifier: Q0P557
Protein name: Mitochondria-eating protein